Gluconeogenesis in Kingella negevensis

Class: Carbohydrate biosynthesis. Proteins placed by automatic annotation (unreviewed entries).

Member: pyruvate, water dikinase (EC 2.7.9.2). Genes: ppsA (KEBURONENSIS_00625, A0A238HGX4)
  pyruvate + ATP + H2O = phosphoenolpyruvate + AMP + phosphate + 2 H(+) [RHEA:11364]
Member: glucose-6-phosphate isomerase (EC 5.3.1.9). Genes: pgi (KEBURONENSIS_01799, A0A238TDD3)
  alpha-D-glucose 6-phosphate = beta-D-fructose 6-phosphate [RHEA:11816]
Member: triose-phosphate isomerase (EC 5.3.1.1). Genes: tpiA (KEBURONENSIS_00263, A0A238HHJ8)
  D-glyceraldehyde 3-phosphate = dihydroxyacetone phosphate [RHEA:18585]
